Carbon fixation pathways in prokaryotes - Nocardia sputorum
KEGG pathway nspu00720
Organism: Nocardia sputorum (Prokaryotes > Bacteria > Actinomycetota > Nocardia)
Genes are placed on KEGG's reference pathway by orthology. The organism may not use every step.
Class: Metabolism > Energy metabolism

Carbon fixation is an important pathway for autotrophs living in various environments. Plants and cyanobacteria fix CO2 as organic compounds using solar energy mainly by the reductive pentose phosphate cycle (also called Calvin cycle, Calvin-Benson cycle, or Calvin-Benson-Bassham cycle). There are, at least, five additional carbon fixation pathways known to exist in autotrophic bacteria and archaea, which differ in reducing compounds, energy source, and oxygen sensitivity of enzymes. (i) The reductive citric acid cycle (Arnon-Buchanan cycle) is found in microaerophiles and anaerobes, such as green sulfur bacteria. In one complete turn of this cycle, four molecules of CO2 are fixed by the enzymes that are sensitive to oxygen, resulting in the production of one molecule of oxaloacetate, which is itself an intermediate of the cycle. (ii) The reductive acetyl-CoA pathway (Wood-Ljungdahl pathway) is found in strictly anaerobic bacteria and archaea (Proteobacteria, Planctomycetes, Spirochaetes, and Euryarchaeota), some of which are methane-forming. A bifunctional enzyme, carbon monoxide dehydrogenase/acetyl-CoA synthase, catalyzes the reactions from CO2 to CO and from CO2 to a methyl group, and then to generate acetyl-CoA. (iii) The 3-hydroxypropionate bicycle is found in some green non-sulphur bacteria of the family Chloroflexaceae. In one complete turn of this bicycle, three molecules of bicarbonate are converted into one molecule of pyruvate. In addition, this bicycle provides the secondary benefit of useful intermediates for biosynthesis: acetyl-CoA, glyoxylate, and succinyl-CoA. (iv) The hydroxypropionate-hydroxybutyrate cycle is found in aerobic Crenarchaeota, Acidianus, Metallosphaera, and Sulfolobales. Some of the intermediates and the carboxylation reactions are the same as in the 3-hydroxypropionate bicycle. One complete turn of this cycle generates two molecules of acetyl-CoA, one of which is reutilized in the the cycle and the other is removed for cell material biosynthesis. (v) The dicarboxylate-hydroxybutyrate cycle was named after its intermediates: succinate (a kind of dicarboxylate) and hydroxybutyrate. This cycle has been found only in Ignicoccus hospitals, a strictly anaerobic hyperthermophilic archaea. Recent genome study suggests that this cycle may exist in Desulfurococcales (to which Ignicoccus belongs) and Thermoproteales (a taxon close to the origin of archaea). The first half of the cycle, from acetyl-CoA to succinate-CoA, corresponds to the reductive citric acid cycle and the latter half of the cycle, from succinate-CoA to two molecules of acetyl-CoA, corresponds to the hydroxypropionate-hydroxybutyrate cycle.

## Phosphate acetyltransferase-acetate kinase pathway, acetyl-CoA => acetate (module M00579, complete in this genome)
Step 1: Acetyl-CoA <=> Acetyl phosphate. Acetyl-CoA + Orthophosphate <=> CoA + Acetyl phosphate (R00230, EC 2.3.1.8). Catalysed by phosphate acetyltransferase: IFM12276_59890.
Step 2: Acetyl phosphate <=> Acetate. ATP + Acetate <=> ADP + Acetyl phosphate (R00315, EC 2.7.2.1). Catalysed by acetate kinase: ackA (IFM12276_59880).

## Reductive citrate cycle (Arnon-Buchanan cycle) (module M00173, partly present)
Step 1: Acetyl-CoA => Pyruvate. 2 Reduced ferredoxin + Acetyl-CoA + CO2 + 2 H+ <=> 2 Oxidized ferredoxin + Pyruvate + CoA (R01196, EC 1.2.7.11). Catalysed by 2-oxoglutarate/2-oxoacid ferredoxin oxidoreductase subunit alpha: IFM12276_19240; 2-oxoglutarate/2-oxoacid ferredoxin oxidoreductase subunit beta: IFM12276_19230.
Step 2: Pyruvate => Phosphoenolpyruvate. ATP + Pyruvate + Orthophosphate <=> AMP + Phosphoenolpyruvate + Diphosphate (R00206, EC 2.7.9.1). Catalysed by pyruvate, orthophosphate dikinase: IFM12276_28550.
Step 3: Phosphoenolpyruvate => Oxaloacetate. Orthophosphate + Oxaloacetate <=> H2O + Phosphoenolpyruvate + CO2 (R00345, EC 4.1.1.31). Catalysed by phosphoenolpyruvate carboxylase: ppc (IFM12276_42640).
Alternative to steps 2-3: Pyruvate => Oxaloacetate. ATP + Pyruvate + HCO3- <=> ADP + Orthophosphate + Oxaloacetate (R00344, EC 6.4.1.1). Catalysed by pyruvate carboxylase: IFM12276_14580.
Step 4: Oxaloacetate => (S)-Malate. (S)-Malate + NAD+ <=> Oxaloacetate + NADH + H+ (R00342, EC 1.1.1.37). Catalysed by malate dehydrogenase: mdh (IFM12276_19220).
Step 5: (S)-Malate <=> Fumarate. (S)-Malate <=> Fumarate + H2O (R01082, EC 4.2.1.2). Catalysed by fumarate hydratase, class I: IFM12276_22340; fumarate hydratase, class II: fumC (IFM12276_07200).
Step 6: Fumarate <=> Succinate. Quinone + Succinate <=> Hydroquinone + Fumarate (R02164, EC 1.3.5.1). Catalysed by succinate dehydrogenase flavoprotein subunit: IFM12276_53480, IFM12276_62980; succinate dehydrogenase iron-sulfur subunit: IFM12276_53490, sdhB (IFM12276_62990); succinate dehydrogenase cytochrome b subunit: IFM12276_53460; succinate dehydrogenase membrane anchor subunit: sdhD (IFM12276_53470).
Step 7: Succinate => Succinyl-CoA. ATP + Succinate + CoA <=> ADP + Orthophosphate + Succinyl-CoA (R00405, EC 6.2.1.5). Catalysed by succinyl-CoA synthetase alpha subunit: sucD (IFM12276_05460); succinyl-CoA synthetase beta subunit: sucC (IFM12276_05450).
Step 8: Succinyl-CoA => 2-Oxoglutarate. 2 Reduced ferredoxin + Succinyl-CoA + CO2 + 2 H+ <=> 2 Oxidized ferredoxin + 2-Oxoglutarate + CoA (R01197, EC 1.2.7.11, 1.2.7.3). Catalysed by 2-oxoglutarate/2-oxoacid ferredoxin oxidoreductase subunit alpha: IFM12276_19240; 2-oxoglutarate/2-oxoacid ferredoxin oxidoreductase subunit beta: IFM12276_19230.
Step 9: 2-Oxoglutarate => Isocitrate. Isocitrate + NADP+ <=> 2-Oxoglutarate + CO2 + NADPH + H+ (R00267, EC 1.1.1.42). Catalysed by isocitrate dehydrogenase: icd (IFM12276_53830).
Step 10: Isocitrate => cis-Aconitate. Isocitrate <=> cis-Aconitate + H2O (R01900, EC 4.2.1.3). Catalysed by aconitate hydratase: acnA (IFM12276_21220).
Step 11: cis-Aconitate => Citrate. Citrate <=> cis-Aconitate + H2O (R01325, EC 4.2.1.3). Catalysed by aconitate hydratase: acnA.
Step 12: Citrate => (3S)-Citryl-CoA. Reaction R01322. No gene is listed for this step.
Step 13: (3S)-Citryl-CoA => Oxaloacetate + Acetyl-CoA. Reaction R00354. No gene is listed for this step.

## Further reactions
Acetyl-CoA => Malonyl-CoA. ATP + Acetyl-CoA + HCO3- <=> ADP + Orthophosphate + Malonyl-CoA (R00742, EC 6.4.1.2). Catalysed by acetyl-CoA carboxylase, biotin carboxylase subunit: accC (IFM12276_11120); acetyl-CoA carboxylase biotin carboxyl carrier protein: IFM12276_09730, IFM12276_11000.
(S)-Methylmalonyl-CoA => (R)-Methylmalonyl-CoA. (R)-Methylmalonyl-CoA <=> (S)-Methylmalonyl-CoA (R02765, EC 5.1.99.1). Catalysed by methylmalonyl-CoA/ethylmalonyl-CoA epimerase: mce (IFM12276_51660).
(R)-Methylmalonyl-CoA <=> Succinyl-CoA (R00833, EC 5.4.99.2). Catalysed by methylmalonyl-CoA mutase: IFM12276_36590, IFM12276_36600.
Acetoacetyl-CoA => Acetyl-CoA. 2 Acetyl-CoA <=> CoA + Acetoacetyl-CoA (R00238, EC 2.3.1.9). Catalysed by acetyl-CoA C-acetyltransferase: ltp3 (IFM12276_02140), fadA3 (IFM12276_06790), atoB (IFM12276_34680), IFM12276_35710, IFM12276_51650, IFM12276_60950, fadA2 (IFM12276_61070), IFM12276_66870.
10-Formyltetrahydrofolate => 5,10-Methenyltetrahydrofolate. 5,10-Methenyltetrahydrofolate + H2O <=> 10-Formyltetrahydrofolate + H+ (R01655, EC 3.5.4.9). Catalysed by methylenetetrahydrofolate dehydrogenase (NADP+) / methenyltetrahydrofolate cyclohydrolase: folD (IFM12276_21860); methenyltetrahydrofolate cyclohydrolase: IFM12276_21920.
5,10-Methenyltetrahydrofolate => 5,10-Methylenetetrahydrofolate. 5,10-Methylenetetrahydrofolate + NADP+ <=> 5,10-Methenyltetrahydrofolate + NADPH (R01220, EC 1.5.1.5). Catalysed by methylenetetrahydrofolate dehydrogenase (NADP+) / methenyltetrahydrofolate cyclohydrolase: folD.
5,10-Methylenetetrahydrofolate => 5-Methyltetrahydrofolate. 5-Methyltetrahydrofolate + NAD+ <=> 5,10-Methylenetetrahydrofolate + NADH + H+ (R07168, EC 1.5.1.54). Catalysed by methylenetetrahydrofolate reductase (NADH): IFM12276_44710.
Acetate => Acetyl-CoA. ATP + Acetate + CoA <=> AMP + Diphosphate + Acetyl-CoA (R00235, EC 6.2.1.1). Catalysed by acetyl-CoA synthetase: IFM12276_15070, acsA (IFM12276_44160).

## Modules complete in this genome
Phosphate acetyltransferase-acetate kinase pathway, acetyl-CoA => acetate (M00579)
